Urate degradation in Paenibacillus mucilaginosus 3016

Class: Purine metabolism. Proteins placed by automatic annotation (unreviewed entries).

Sub-pathway: (S)-allantoin from urate
Step 1 of 3: factor independent urate hydroxylase (EC 1.7.3.3). Genes: PM3016_3460 (H6NLB1)
  urate + O2 + H2O = 5-hydroxyisourate + H2O2 [RHEA:21368]
Step 3 of 3: 2-oxo-4-hydroxy-4-carboxy-5-ureidoimidazoline decarboxylase (EC 4.1.1.97). Genes: PM3016_3459 (H6NLB0)
  5-hydroxy-2-oxo-4-ureido-2,5-dihydro-1H-imidazole-5-carboxylate + H(+) = (S)-allantoin + CO2 [RHEA:26301]
